A KEGG organism pathway
Organism: Lysobacter antibioticus ATCC 29479 (Prokaryotes > Bacteria > other Gammaproteobacteria > Lysobacter)
The steps and any description are KEGG's general ones. This genome's genes are matched to them by orthology.

Reaction sequence 1:
Step 1: L-Aspartate => 4-Phospho-L-aspartate. ATP + L-Aspartate <=> ADP + 4-Phospho-L-aspartate (R00480, EC 2.7.2.4). Catalysed by bifunctional aspartokinase / homoserine dehydrogenase 1: GLA29479_3459; bifunctional diaminopimelate decarboxylase / aspartate kinase: GLA29479_625.
Step 2: 4-Phospho-L-aspartate => L-Aspartate 4-semialdehyde. L-Aspartate 4-semialdehyde + Orthophosphate + NADP+ <=> 4-Phospho-L-aspartate + NADPH + H+ (R02291, EC 1.2.1.11). Catalysed by aspartate-semialdehyde dehydrogenase: asd (GLA29479_186).
Step 3: L-Aspartate 4-semialdehyde <=> L-Homoserine. L-Homoserine + NAD+ <=> L-Aspartate 4-semialdehyde + NADH + H+ (R01773, EC 1.1.1.3). Catalysed by homoserine dehydrogenase: GLA29479_1713, GLA29479_770; bifunctional aspartokinase / homoserine dehydrogenase 1: GLA29479_3459. Alternatively: L-Homoserine + NADP+ <=> L-Aspartate 4-semialdehyde + NADPH + H+ (R01775, EC 1.1.1.3). Catalysed by homoserine dehydrogenase: GLA29479_1713, GLA29479_770; bifunctional aspartokinase / homoserine dehydrogenase 1: GLA29479_3459.
Step 4: L-Homoserine => O-Phospho-L-homoserine. ATP + L-Homoserine <=> ADP + O-Phospho-L-homoserine (R01771, EC 2.7.1.39). Catalysed by homoserine kinase: thrB (GLA29479_3460).
Step 5: O-Phospho-L-homoserine => L-Threonine. O-Phospho-L-homoserine + H2O <=> L-Threonine + Orthophosphate (R01466, EC 4.2.3.1). Catalysed by threonine synthase: thrC (GLA29479_3461).

Reaction sequence 2:
Step 1: Glycine + Lipoylprotein <=> [Protein]-S8-aminomethyldihydrolipoyllysine + CO2 (R03425, EC 1.4.4.2). Catalysed by glycine cleavage system P protein (glycine dehydrogenase): gcvP (GLA29479_800).
Step 2: [Protein]-S8-aminomethyldihydrolipoyllysine + Tetrahydrofolate <=> Dihydrolipoylprotein + 5,10-Methylenetetrahydrofolate + Ammonia (R04125, EC 2.1.2.10). Catalysed by glycine cleavage system T protein (aminomethyltransferase): gcvT (GLA29479_4385).
Step 3: Dihydrolipoylprotein => Lipoylprotein. Dihydrolipoylprotein + NAD+ <=> Lipoylprotein + NADH + H+ (R03815, EC 1.8.1.4). Catalysed by dihydrolipoyl dehydrogenase: lpdA (GLA29479_1155), lpdA (GLA29479_2330).
Step 4: From the substrate of step 2: Glycine + Tetrahydrofolate => Ammonia + 5,10-Methylenetetrahydrofolate. Glycine + Tetrahydrofolate + NAD+ <=> 5,10-Methylenetetrahydrofolate + Ammonia + CO2 + NADH + H+ (R01221, EC 1.4.1.27). Catalysed by glycine cleavage system P protein (glycine dehydrogenase): gcvP; dihydrolipoyl dehydrogenase: lpdA; glycine cleavage system T protein (aminomethyltransferase): gcvT; glycine cleavage system H protein: gcvH (GLA29479_4383).

Reaction sequence 3:
Step 1: L-Serine + L-Homocysteine => L-Cystathionine. L-Serine + L-Homocysteine <=> L-Cystathionine + H2O (R01290, EC 4.2.1.22). Catalysed by cystathionine beta-synthase: GLA29479_2083.
Step 2: L-Cystathionine <=> L-Cysteine. L-Cystathionine + H2O <=> L-Cysteine + Ammonia + 2-Oxobutanoate (R01001, EC 4.4.1.1). Catalysed by cystathionine gamma-lyase: metC (GLA29479_2082).

Reaction sequence 4 (genes listed for only part of it):
Step 1: 3-Phospho-D-glycerate <=> 3-Phosphonooxypyruvate. 3-Phospho-D-glycerate + NAD+ <=> 3-Phosphonooxypyruvate + NADH + H+ (R01513, EC 1.1.1.95). Catalysed by D-3-phosphoglycerate dehydrogenase / 2-oxoglutarate reductase: serA (GLA29479_999).
Step 2: 3-Phosphonooxypyruvate <=> O-Phospho-L-serine. O-Phospho-L-serine + 2-Oxoglutarate <=> 3-Phosphonooxypyruvate + L-Glutamate (R04173, EC 2.6.1.52). Catalysed by phosphoserine aminotransferase: serC (GLA29479_5134).
Step 3: O-Phospho-L-serine => L-Serine. Reaction R00582. No gene is listed for this step.

Further reactions:
- Glycine <=> L-Serine. 5,10-Methylenetetrahydrofolate + Glycine + H2O <=> Tetrahydrofolate + L-Serine (R00945, EC 2.1.2.1). Catalysed by glycine hydroxymethyltransferase: glyA2 (GLA29479_4289).
- L-Serine => Pyruvate. L-Serine <=> Pyruvate + Ammonia (R00220, EC 4.3.1.17, 4.3.1.19). Catalysed by L-serine dehydratase: sdaA (GLA29479_761); threonine dehydratase: GLA29479_3469.
- Glycine <=> L-2-Amino-3-oxobutanoic acid. Acetyl-CoA + Glycine <=> CoA + L-2-Amino-3-oxobutanoic acid (R00371, EC 2.3.1.29). Catalysed by glycine C-acetyltransferase: kbl (GLA29479_1010).
- L-Threonine => 2-Oxobutanoate. L-Threonine <=> 2-Oxobutanoate + Ammonia (R00996, EC 4.3.1.19). Catalysed by threonine dehydratase: GLA29479_3469.
- L-Threonine => L-2-Amino-3-oxobutanoic acid. L-Threonine + NAD+ <=> L-2-Amino-3-oxobutanoic acid + NADH + H+ (R01465, EC 1.1.1.103). Catalysed by threonine 3-dehydrogenase: tdh (GLA29479_1006).
- L-Serine <=> D-Serine (R00589, EC 5.1.1.10). Catalysed by amino-acid racemase: racX (GLA29479_1315).
- D-Serine <=> Pyruvate. D-Serine <=> Pyruvate + Ammonia (R00221, EC 4.3.1.18). Catalysed by D-serine dehydratase: GLA29479_2934.
- L-Serine => L-Cysteine. L-Serine + Hydrogen sulfide <=> L-Cysteine + H2O (R00891, EC 4.2.1.22). Catalysed by cystathionine beta-synthase: GLA29479_2083.
- L-Serine => Phosphatidylserine. CDP-diacylglycerol + L-Serine <=> CMP + Phosphatidylserine (R01800, EC 2.7.8.8). Catalysed by CDP-diacylglycerol---serine O-phosphatidyltransferase: pssA (GLA29479_254), pssA (GLA29479_2046).
- L-Serine => L-Tryptophan. L-Serine + Indoleglycerol phosphate <=> L-Tryptophan + D-Glyceraldehyde 3-phosphate + H2O (R02722, EC 4.2.1.20). Catalysed by tryptophan synthase alpha chain: trpA (GLA29479_194); tryptophan synthase beta chain: trpB (GLA29479_192).
- D-Glycerate <=> Hydroxypyruvate. D-Glycerate + NAD+ <=> Hydroxypyruvate + NADH + H+ (R01388, EC 1.1.1.81). Catalysed by glyoxylate/hydroxypyruvate/2-ketogluconate reductase: GLA29479_185.
- D-Glycerate <=> Hydroxypyruvate. D-Glycerate + NADP+ <=> Hydroxypyruvate + NADPH + H+ (R01392, EC 1.1.1.79, 1.1.1.81). Catalysed by glyoxylate/hydroxypyruvate/2-ketogluconate reductase: GLA29479_185.
- D-Glycerate => 3-Phospho-D-glycerate. ATP + D-Glycerate <=> ADP + 3-Phospho-D-glycerate (R01514, EC 2.7.1.31). Catalysed by D-glycerate 3-kinase: GLA29479_743.
- 2-Phospho-D-glycerate <=> 3-Phospho-D-glycerate (R01518, EC 5.4.2.12). Catalysed by 2,3-bisphosphoglycerate-independent phosphoglycerate mutase: gpmI (GLA29479_4023).

Compounds on the reference map, across all species:
CO2; Ammonia; Pyruvate; Glycine; Glyoxylate; L-Aspartate; L-Serine; L-Tryptophan; L-Cysteine; Tetrahydrofolate; 2-Oxobutanoate; Choline; 5,10-Methylenetetrahydrofolate; Hydroxypyruvate; L-Threonine; 3-Phospho-D-glycerate; Sarcosine; D-Glycerate; L-Homoserine; Creatine; 5-Aminolevulinate; L-Aspartate 4-semialdehyde; Methylglyoxal; Betaine aldehyde; Guanidinoacetate; 2-Phospho-D-glycerate; Betaine; D-Serine; 1,3-Diaminopropane; O-Phospho-L-serine; N,N-Dimethylglycine; O-Phospho-L-homoserine; [Protein]-S8-aminomethyldihydrolipoyllysine; Aminoacetone; Lipoylprotein; L-Cystathionine; Phosphatidylserine; Dihydrolipoylprotein; 4-Phospho-L-aspartate; (R)-1-Aminopropan-2-ol; 3-Phosphonooxypyruvate; L-2,4-Diaminobutanoate; L-2-Amino-3-oxobutanoic acid; L-Allothreonine; Ectoine; N(gamma)-Acetyldiaminobutyrate; 5-Hydroxyectoine; N(alpha)-Acetyl-L-2,4-diaminobutyrate

This pathway is Glycine, serine and threonine metabolism - Lysobacter antibioticus ATCC 29479.
KEGG pathway laq00260
Class: Metabolism > Amino acid metabolism

Serine is derived from 3-phospho-D-glycerate, an intermediate of glycolysis, and glycine is derived from serine. Threonine is an essential amino acid, which animals cannot synthesize. In bacteria and plants, threonine is derived from aspartate.

Modules complete in this genome:
- Cysteine biosynthesis, homocysteine + serine => cysteine (M00338)
- Threonine biosynthesis, aspartate => homoserine => threonine (M00018)
- Glycine cleavage system (M00621)

Related pathways:
- Glycolysis / Gluconeogenesis; Citrate cycle (TCA cycle); Purine metabolism; Alanine, aspartate and glutamate metabolism; Cysteine and methionine metabolism; Valine, leucine and isoleucine biosynthesis; Lysine biosynthesis; Arginine and proline metabolism; Cyanoamino acid metabolism; D-Amino acid metabolism; Glycerophospholipid metabolism; Sphingolipid metabolism; Pyruvate metabolism; Glyoxylate and dicarboxylate metabolism; Propanoate metabolism; Methane metabolism; Porphyrin metabolism; Sulfur metabolism
